# Cysteine and methionine metabolism - Mycoplasma struthionis
KEGG pathway mstr00270
Organism: Mycoplasma struthionis (Prokaryotes > Bacteria > Mycoplasmatota > Mycoplasma)
Genes are placed on KEGG's reference pathway by orthology. The organism may not use every step.
Only part of this genome's gene assignments is listed here.
Class: Metabolism > Amino acid metabolism

[Reactions]
* S-Adenosyl-L-methionine => S-Adenosyl-L-homocysteine. S-Adenosyl-L-methionine + DNA cytosine <=> S-Adenosyl-L-homocysteine + 5-Methylcytosine in DNA (R04858, EC 2.1.1.37). Catalysed by DNA (cytosine-5)-methyltransferase 1: dcm (EGN60_01525).
